Organism: Vaccinium macrocarpon
Source: MapMan bin assignment (PLAZA 5.0)

Genes assigned to this bin (3):
- vmacro22850
- vmacro20884
- vmacro13220

MapMan bin: RNA processing > pre-mRNA splicing > U12-type-intron-specific minor spliceosome > U11 small nuclear ribonucleoprotein particle (snRNP) > protein factor (U11-59K)
Identifier: 16.2.4.1.3
Parent bin: RNA processing > pre-mRNA splicing > U12-type-intron-specific minor spliceosome > U11 small nuclear ribonucleoprotein particle (snRNP)
